Cell wall organisation > cellulose > cellulose synthase complex (CSC)
Tripterygium wilfordii, MapMan bin assignment (PLAZA 5.0)

Identifier: 21.1.1
Parent bin: Cell wall organisation > cellulose
Child terms with annotated genes: Cell wall organisation > cellulose > cellulose synthase complex (CSC) > CSC components (15); Cell wall organisation > cellulose > cellulose synthase complex (CSC) > CSC assembly (2); Cell wall organisation > cellulose > cellulose synthase complex (CSC) > CSC trafficking (6); Cell wall organisation > cellulose > cellulose synthase complex (CSC) > microtubule-dependent CSC insertion (13); Cell wall organisation > cellulose > cellulose synthase complex (CSC) > secondary cell wall CSC (3)

Cell wall organisation > cellulose > cellulose synthase complex (CSC) > CSC components (15):
- TWI09G0446
- TWI12G0686
- TWI23G0184
- TWI31G1314
- TWI32G0232
- TWI32G0823
- TWI34G1108
- TWI38G1414
- TWI53G0830
- TWI59G0189
- TWI63G1491
- TWI73G1221
- TWI75G0410
- TWI75G1709
- TWI79G0455

Cell wall organisation > cellulose > cellulose synthase complex (CSC) > CSC assembly (2):
TWI74G1194 TWI77G0711

Cell wall organisation > cellulose > cellulose synthase complex (CSC) > CSC trafficking (6):
- TWI12G0078
- TWI12G1302
- TWI60G0879
- TWI75G0606
- TWI75G1251
- TWI75G1504

Cell wall organisation > cellulose > cellulose synthase complex (CSC) > microtubule-dependent CSC insertion (13):
- TWI09G0616
- TWI14G0393
- TWI15G0907
- TWI34G1735
- TWI56G0005
- TWI56G0070
- TWI56G0664
- TWI60G0722
- TWI60G0911
- TWI74G0962
- TWI77G0447
- TWI81G0672
- TWI81G0742

Cell wall organisation > cellulose > cellulose synthase complex (CSC) > secondary cell wall CSC (3):
TWI79G1413 TWI32G0122 TWI60G1060
